Pathway: O-Antigen repeat unit biosynthesis - Paenibacillus sabinae
KEGG pathway psab00542
Organism: Paenibacillus sabinae (Prokaryotes > Bacteria > Bacilli > Paenibacillus)
The steps and any description are KEGG's general ones. This genome's genes are matched to them by orthology.
Class: Metabolism > Glycan biosynthesis and metabolism

Genes:
  PSAB_22405: glycosyl transferase family protein [K02851; EC 2.7.8.33, 2.7.8.35]
